Organism: Bactrocera dorsalis. Proteins placed by automatic annotation (unreviewed entries).

Sub-pathway: UDP-alpha-D-xylose from UDP-alpha-D-glucuronate
Step 1 of 1: UDP-glucuronate decarboxylase (EC 4.1.1.35). Genes: LOC105228005 (A0A034VY56)
  UDP-alpha-D-glucuronate + H(+) = UDP-alpha-D-xylose + CO2 [RHEA:23916]

Pathway: UDP-alpha-D-xylose biosynthesis (nucleotide-sugar biosynthesis) in Bactrocera dorsalis.
